Amino acid metabolism > biosynthesis > glutamate family > arginine and ornithine transporter
Trochodendron aralioides, MapMan bin assignment (PLAZA 5.0)

Identifier: 4.1.1.3
Parent bin: Amino acid metabolism > biosynthesis > glutamate family

Genes assigned to this bin (1):
- TAR626G0335
